Organism: Brenneria roseae subsp. americana. Proteins placed by automatic annotation (unreviewed entries).

Sub-pathway: L-ornithine from N(2)-acetyl-L-ornithine (linear)
Step 1 of 1: acetylornithine deacetylase (EC 3.5.1.16). Genes: argE (B4923_10305, A0A2U1TS42)
  N(2)-acetyl-L-ornithine + H2O = L-ornithine + acetate [RHEA:15941]

Sub-pathway: N(2)-acetyl-L-ornithine from L-glutamate
Step 1 of 4: amino-acid N-acetyltransferase (EC 2.3.1.1). Genes: argA (B4923_02395, A0A2U1TZY5)
  L-glutamate + acetyl-CoA = N-acetyl-L-glutamate + CoA + H(+) [RHEA:24292]
Step 2 of 4: acetylglutamate kinase (EC 2.7.2.8). Genes: argB (B4923_10295, A0A2U1TS89)
  N-acetyl-L-glutamate + ATP = N-acetyl-L-glutamyl 5-phosphate + ADP [RHEA:14629]
Step 3 of 4: N-acetyl-gamma-glutamyl-phosphate reductase (EC 1.2.1.38). Genes: argC (B4923_10300, A0A2U1TS54)
  N-acetyl-L-glutamate 5-semialdehyde + phosphate + NADP(+) = N-acetyl-L-glutamyl 5-phosphate + NADPH + H(+) [RHEA:21588]
Step 4 of 4: acetylornithine transaminase (EC 2.6.1.11); succinyldiaminopimelate transaminase (EC 2.6.1.17). Genes: argD (B4923_12555, A0A2U1TQH2)
  N(2)-acetyl-L-ornithine + 2-oxoglutarate = N-acetyl-L-glutamate 5-semialdehyde + L-glutamate [RHEA:18049]
  N-succinyl-(2S,6S)-2,6-diaminopimelate + 2-oxoglutarate = (S)-2-succinylamino-6-oxoheptanedioate + L-glutamate [RHEA:11960]

Sub-pathway: carbamoyl phosphate from bicarbonate
Step 1 of 1: carbamoyl-phosphate synthase (glutamine-hydrolyzing) (EC 6.3.5.5). Genes: carA (B4923_00645, A0A2U1U2P2)
  hydrogencarbonate + L-glutamine + 2 ATP + H2O = carbamoyl phosphate + L-glutamate + 2 ADP + phosphate + 2 H(+) [RHEA:18633]
  L-glutamine + H2O = L-glutamate + NH4(+) [RHEA:15889]
Step 1 of 1: carbamoyl-phosphate synthase (glutamine-hydrolyzing) (EC 6.3.5.5); carbamoyl-phosphate synthase (ammonia) (EC 6.3.4.16). Genes: carB (B4923_00650, A0A2U1U1W7)
  hydrogencarbonate + L-glutamine + 2 ATP + H2O = carbamoyl phosphate + L-glutamate + 2 ADP + phosphate + 2 H(+) [RHEA:18633]
  hydrogencarbonate + NH4(+) + 2 ATP = carbamoyl phosphate + 2 ADP + phosphate + 2 H(+) [RHEA:18029]

Sub-pathway: L-arginine from L-ornithine and carbamoyl phosphate
Step 2 of 3: argininosuccinate synthase (EC 6.3.4.5). Genes: argG (B4923_10605, A0A2U1TSB8)
  L-citrulline + L-aspartate + ATP = 2-(N(omega)-L-arginino)succinate + AMP + diphosphate + H(+) [RHEA:10932]
Step 3 of 3: argininosuccinate lyase (EC 4.3.2.1). Genes: argH (B4923_10290, A0A2U1TS60)
  2-(N(omega)-L-arginino)succinate = fumarate + L-arginine [RHEA:24020]

Not placed at a step:
Other members. Genes: argR (B4923_19685, A0A2U1TJD2)

Pathway: L-arginine biosynthesis (amino-acid biosynthesis) in Brenneria roseae subsp. americana.
